One subsystem of EMBL GEMs Aliiroseovarius sediminilitoris DSM 29439, a genome-scale metabolic model of Aliiroseovarius sediminilitoris DSM 29439: 101 reactions and 82 genes.
The model file names no subsystems; reactions are grouped by the subsystem or pathway that their identifiers have in BiGG, VMH, KEGG or MetaCyc, so a group may be only a fragment of its pathway.

1. 2hh24dd hydratase
   H2O + 2-Hydroxyhepta-2-4-dienedioate => 2,4-Dihydroxyhept-2-enedioate  (cytosol)
   Genes: WP_091428904.1

2. 2,4-dihydroxyhept-2-ene-1,7-dioic acid aldolase, EC 4.1.2.52
   2,4-Dihydroxyhept-2-enedioate => Pyruvate + Succinic semialdehyde  (cytosol)
   Genes: WP_091432296.1

3. 2-dehydro-3-deoxy-6-phosphogalactonate aldolase, EC 4.1.2.55
   2-Dehydro-3-deoxy-D-galactonate 6-phosphate <=> Glyceraldehyde 3-phosphate + Pyruvate  (cytosol)
   Genes: WP_091428759.1

4. Tagatose-bisphosphate aldolase, EC 4.1.2.40
   D-Tagatose 1,6-biphosphate <=> Dihydroxyacetone phosphate + Glyceraldehyde 3-phosphate  (cytosol)

5. Glycerol-3-phosphate dehydrogenase (NADP), EC 1.1.1.94
   Glycerol 3-phosphate + Nicotinamide adenine dinucleotide phosphate <=> Dihydroxyacetone phosphate + H+ + Nicotinamide adenine dinucleotide phosphate - reduced  (cytosol)
   Genes: WP_091427731.1

6. Arabinose-5-phosphate isomerase, EC 5.3.1.13
   D-Ribulose 5-phosphate <=> D-Arabinose 5-phosphate  (cytosol)

7. N-acetylmuramate 6-phosphate hydrolase, EC 4.2.1.126
   N-acetylmuramate 6-phosphate + H2O => N-Acetyl-D-glucosamine 6-phosphate + D-Lactate  (cytosol)

8. N-acetylglucosamine-6-phosphate deacetylase, EC 3.5.1.25
   N-Acetyl-D-glucosamine 6-phosphate + H2O => Acetate + D-Glucosamine 6-phosphate  (cytosol)
   Genes: WP_091429683.1

9. Alcohol dehydrogenase (glycerol), EC 1.1.1.72
   D-Glyceraldehyde + H+ + Nicotinamide adenine dinucleotide - reduced <=> Glycerol + Nicotinamide adenine dinucleotide  (cytosol)
   Genes: WP_091431703.1 or WP_091431820.1

10. Glycerol kinase, EC 2.7.1.30
   ATP + Glycerol => ADP + Glycerol 3-phosphate + H+  (cytosol)
   Genes: WP_091433521.1

11. Alcohol dehydrogenase (butanol), EC 1.1.1, 1.1.1.-
   Nicotinamide adenine dinucleotide + Butanol <=> Butanal + H+ + Nicotinamide adenine dinucleotide - reduced  (cytosol)
   Genes: WP_091431820.1

12. Aldehyde dehydrogenase (butanal, NAD)
   Butanal + H2O + Nicotinamide adenine dinucleotide => Butyrate (n-C4:0) + 2 H+ + Nicotinamide adenine dinucleotide - reduced  (cytosol)
   Genes: WP_091428342.1

13. Aldehyde dehydrogenase (phenylacetaldehyde, NAD), EC 1.2.1.5
   H2O + Nicotinamide adenine dinucleotide + Phenylacetaldehyde <=> 2 H+ + Nicotinamide adenine dinucleotide - reduced + Phenylacetic acid  (cytosol)
   Genes: WP_091428832.1

14. Phenylacetate-CoA ligase, EC 6.2.1.30
   ATP + Coenzyme A + Phenylacetic acid => AMP + Phenylacetyl-CoA + Diphosphate  (cytosol)
   Genes: WP_091427203.1 or WP_091431698.1

15. Ring 1,2-phenylacetyl-CoA epoxidase (NADPH)
   H+ + Nicotinamide adenine dinucleotide phosphate - reduced + O2 + Phenylacetyl-CoA => H2O + Nicotinamide adenine dinucleotide phosphate + Ring 1,2-epoxyphenylacetyl-CoA  (cytosol)

16. Ring 1,2-epoxyphenylacetyl-CoA isomerase (oxepin-CoA forming)
   Ring 1,2-epoxyphenylacetyl-CoA <=> 2-oxepin-2(3H)-ylideneacetyl-CoA  (cytosol)
   Genes: WP_091429251.1

17. Oxepin-CoA hydrolase/ 3-oxo-5,6-dehydrosuberyl-CoA semialdehyde dehydrogenase (NADP+)
   2-oxepin-2(3H)-ylideneacetyl-CoA + 2 H2O + Nicotinamide adenine dinucleotide phosphate => 3-oxo-5,6-dehydrosuberyl-CoA + 2 H+ + Nicotinamide adenine dinucleotide phosphate - reduced  (cytosol)
   Genes: WP_091430858.1

18. 3-oxo-5,6-dehydrosuberyl-CoA thiolase, EC 2.3.1.223
   3-oxo-5,6-dehydrosuberyl-CoA + Coenzyme A => 2,3-dehydroadipyl-CoA + Acetyl-CoA  (cytosol)
   Genes: WP_091429251.1 and WP_091430846.1

19. 2,3-dehydroadipyl-CoA hydratase, EC 4.2.1.17
   2,3-dehydroadipyl-CoA + H2O <=> (3S)-3-Hydroxyadipyl-CoA  (cytosol)
   Genes: WP_091430225.1

20. 3-hydroxyadipyl-CoA dehydrogenase (NAD+), EC 1.1.1.35
   (3S)-3-Hydroxyadipyl-CoA + Nicotinamide adenine dinucleotide <=> H+ + Nicotinamide adenine dinucleotide - reduced + 3-Oxoadipyl-CoA  (cytosol)

21. Allantoate amidohydrolase, EC 3.5.3.9
   Allantoate + 2 H+ + 2 H2O => CO2 + 2 Ammonium + (-)-Ureidoglycolate  (cytosol)

22. L-fucose isomerase, EC 5.3.1.3
   D Arabinose <=> D-Ribulose  (cytosol)
   Genes: WP_091431917.1

23. Arginine deiminase, EC 3.5.3.6
   L-Arginine + H2O => L-Citrulline + Ammonium  (cytosol)
   Genes: WP_091429883.1

24. 3,5-cyclic-nucleotide phosphodiesterase
   H2O + Cyclic diguanosine monophosphate => H+ + 5-Phosphoguanylyl(3->5)guanosine  (cytosol)
   Genes: WP_091428213.1 or WP_091430055.1 or WP_091430179.1 or WP_091432299.1

25. Cytidine hydrolase, EC 3.2.2.8
   Cytidine + H2O => Cytosine + D-Ribose  (cytosol)
   Genes: WP_091430633.1

26. Ribokinase, EC 2.7.1.15
   ATP + D-Ribose => ADP + H+ + Alpha-D-Ribose 5-phosphate  (cytosol)
   Genes: WP_091427661.1 or WP_091430058.1

27. Phosphopentomutase, EC 5.4.2, 5.4.2.2, 5.4.2.7
   Alpha-D-Ribose 1-phosphate <=> Alpha-D-Ribose 5-phosphate  (cytosol)
   Genes: WP_091430958.1 or WP_091431195.1 or WP_091433133.1

28. Deoxyribokinase, EC 2.7.1.15
   ATP + Deoxyribose => 2-Deoxy-D-ribose 5-phosphate + ADP + H+  (cytosol)
   Genes: WP_091430058.1

29. Deoxyribose-phosphate aldolase, EC 4.1.2.4
   2-Deoxy-D-ribose 5-phosphate => Acetaldehyde + Glyceraldehyde 3-phosphate  (cytosol)
   Genes: WP_091428345.1

30. Aldehyde dehydrogenase (acetaldehyde, NAD), EC 1.2.1.5
   Acetaldehyde + H2O + Nicotinamide adenine dinucleotide => Acetate + 2 H+ + Nicotinamide adenine dinucleotide - reduced  (cytosol)
   Genes: WP_091428342.1 or WP_091428832.1 or WP_091429148.1 or WP_091431880.1 or WP_091432441.1 or WP_091432545.1

31. Aldehyde dehydrogenase (acetaldehyde, NADP), EC 1.2.1.5
   Acetaldehyde + H2O + Nicotinamide adenine dinucleotide phosphate => Acetate + 2 H+ + Nicotinamide adenine dinucleotide phosphate - reduced  (cytosol)
   Genes: WP_091428832.1

32. Phosphopentomutase 2 (deoxyribose), EC 5.4.2.7
   2-Deoxy-D-ribose 1-phosphate <=> 2-Deoxy-D-ribose 5-phosphate  (cytosol)
   Genes: WP_091430958.1

33. Formyl-CoA Transferase, EC 2.8.3.16
   Formyl-CoA + Oxalate <=> Formate + Oxalyl-CoA  (cytosol)
   Genes: WP_091429931.1

34. Glycerol-2-phosphate phosphatase, EC 3.1.3.19
   Glycerol 2-phosphate + H2O => Glycerol + Phosphate  (cytosol)
   Genes: WP_091427423.1 or WP_091429097.1

35. Galactarate dehydratase, EC 4.2.1.42
   D-Galactarate => 5-Dehydro-4-deoxy-D-glucarate + H2O  (cytosol)

36. 5-dehydro-4-deoxyglucarate aldolase, EC 4.1.2.20
   5-Dehydro-4-deoxy-D-glucarate => 2-Hydroxy-3-oxopropanoate + Pyruvate  (cytosol)
   Genes: WP_091432296.1

37. Tartronate semialdehyde reductase, EC 1.1.1.60
   2-Hydroxy-3-oxopropanoate + H+ + Nicotinamide adenine dinucleotide - reduced <=> (R)-Glycerate + Nicotinamide adenine dinucleotide  (cytosol)
   Genes: WP_091429174.1 or WP_091430169.1

38. Galactonate dehydratase, EC 4.2.1.6
   D-Galactonate => 2-Dehydro-3-deoxy-D-galactonate + H2O  (cytosol)
   Genes: WP_091428440.1 or WP_091428759.1

39. 2-dehydro-3-deoxygalactonokinase, EC 2.7.1.58
   2-Dehydro-3-deoxy-D-galactonate + ATP => 2-Dehydro-3-deoxy-D-galactonate 6-phosphate + ADP + H+  (cytosol)
   Genes: WP_091428761.1

40. A-galactosidase (melibiose), EC 3.2.1.22
   H2O + Melibiose => D-Galactose + D-Glucose  (cytosol)
   Genes: WP_091428765.1

41. Galactokinase, EC 2.7.1.6
   ATP + D-Galactose <=> ADP + Alpha-D-Galactose 1-phosphate + H+  (cytosol)

42. UDPglucose--hexose-1-phosphate uridylyltransferase, EC 2.7.7.12
   Alpha-D-Galactose 1-phosphate + UDPglucose <=> D-Glucose 1-phosphate + UDPgalactose  (cytosol)

43. Maltodextrin phosphorylase (maltopentaose), EC 2.4.1.1
   Maltopentaose + Phosphate <=> D-Glucose 1-phosphate + Maltotetraose  (cytosol)
   Genes: WP_091433255.1

44. Maltodextrin phosphorylase (maltohexaose), EC 2.4.1.1
   Maltohexaose + Phosphate <=> D-Glucose 1-phosphate + Maltopentaose  (cytosol)
   Genes: WP_091433255.1

45. Maltodextrin phosphorylase (maltoheptaose), EC 2.4.1.1
   Maltoheptaose + Phosphate <=> D-Glucose 1-phosphate + Maltohexaose  (cytosol)
   Genes: WP_091433255.1

46. Phosphoglucomutase, EC 5.4.2.5
   D-Glucose 1-phosphate <=> D-Glucose 6-phosphate  (cytosol)
   Genes: WP_091431195.1 or WP_091431348.1 or WP_091431539.1

47. Amylomaltase (maltohexaose), EC 2.4.1.25
   Maltose + Maltohexaose => D-Glucose + Maltoheptaose  (cytosol)
   Genes: WP_091433136.1

48. Maltodextrin glucosidase (maltoheptaose), EC 3.2.1.20
   H2O + Maltoheptaose => D-Glucose + Maltohexaose  (cytosol)
   Genes: WP_091429710.1

49. Maltodextrin glucosidase (maltohexaose), EC 3.2.1.20
   H2O + Maltohexaose => D-Glucose + Maltopentaose  (cytosol)
   Genes: WP_091429710.1

50. Amylomaltase (maltopentaose), EC 2.4.1.25
   Maltose + Maltopentaose => D-Glucose + Maltohexaose  (cytosol)
   Genes: WP_091433136.1

51. Maltodextrin glucosidase (maltopentaose), EC 3.2.1.74
   H2O + Maltopentaose => D-Glucose + Maltotetraose  (cytosol)
   Genes: WP_091429710.1

52. Amylomaltase (maltotetraose), EC 2.4.1.25
   Maltose + Maltotetraose => D-Glucose + Maltopentaose  (cytosol)
   Genes: WP_091433136.1

53. Maltodextrin glucosidase (maltotetraose)
   H2O + Maltotetraose => D-Glucose + Maltotriose  (cytosol)
   Genes: WP_091429710.1

54. Amylomaltase (maltotriose), EC 2.4.1.25
   Maltose + Maltotriose => D-Glucose + Maltotetraose  (cytosol)
   Genes: WP_091433136.1

55. Maltodextrin glucosidase (maltotriose), EC 3.2.1.20
   H2O + Maltotriose => D-Glucose + Maltose  (cytosol)
   Genes: WP_091429710.1

56. Maltose trehalose isomerase, EC 5.4.99.16
   Trehalose <=> Maltose  (cytosol)

57. UDPglucose 4-epimerase, EC 5.1.3.2
   UDPglucose <=> UDPgalactose  (cytosol)
   Genes: WP_091427654.1 or WP_091433311.1 or WP_091433319.1

58. Glucuronate isomerase (D-glucuronate), EC 5.3.1.12
   D-Glucuronate <=> D-Fructuronate  (cytosol)

59. Mannonate oxidoreductase, EC 1.1.1.57
   D-Mannonate + Nicotinamide adenine dinucleotide <=> D-Fructuronate + H+ + Nicotinamide adenine dinucleotide - reduced  (cytosol)
   Genes: WP_091430832.1

60. Hydroxypyruvate reductase (NADH), EC 1.1.1.81
   H+ + Hydroxypyruvate + Nicotinamide adenine dinucleotide - reduced => (R)-Glycerate + Nicotinamide adenine dinucleotide  (cytosol)
   Genes: WP_091428251.1 or WP_091431394.1 or WP_091431441.1 or WP_091432646.1

61. Hydroxypyruvate reductase (NADPH), EC 1.1.1.81
   H+ + Hydroxypyruvate + Nicotinamide adenine dinucleotide phosphate - reduced => (R)-Glycerate + Nicotinamide adenine dinucleotide phosphate  (cytosol)
   Genes: WP_091428251.1 or WP_091431394.1

62. Ketoinositol reductase
   Myo-Inositol + Nicotinamide adenine dinucleotide phosphate <=> H+ + Nicotinamide adenine dinucleotide phosphate - reduced + 2-Inosose  (cytosol)
   Genes: WP_091433077.1

63. B-galactosidase, EC 3.2.1.23
   H2O + Lactose => D-Galactose + D-Glucose  (cytosol)
   Genes: WP_091428754.1

64. Lactaldehyde dehydrogenase, EC 1.2.1.22
   H2O + L-Lactaldehyde + Nicotinamide adenine dinucleotide => 2 H+ + L-Lactate + Nicotinamide adenine dinucleotide - reduced  (cytosol)
   Genes: WP_091428342.1 or WP_091431703.1 or WP_091432441.1

65. Lacaldehyde reductase (S-propane-1,2-diol forming), EC 1.1.1.77
   H+ + L-Lactaldehyde + Nicotinamide adenine dinucleotide - reduced <=> (S)-Propane-1,2-diol + Nicotinamide adenine dinucleotide  (cytosol)
   Genes: WP_091433520.1

66. 2-methylcitrate dehydratase, EC 4.2.1.79
   2-Methylcitrate => Cis-2-Methylaconitate + H2O  (cytosol)

67. 2-methylisocitrate dehydratase, EC 4.2.1.99
   Cis-2-Methylaconitate + H2O <=> Methylisocitrate  (cytosol)
   Genes: WP_091428569.1

68. Methylmalonyl-CoA mutase
   Succinyl-CoA => (S)-Methylmalonyl-CoA  (cytosol)
   Genes: WP_091431252.1

69. Methylmalonyl-CoA decarboxylase, EC 4.1.1.9
   H+ + (S)-Methylmalonyl-CoA => CO2 + Propanoyl-CoA  (cytosol)

70. Pyruvate synthase
   2-Oxobutanoate + Coenzyme A + Ferredoxin (oxidized form 4:2) <=> CO2 + H+ + Propanoyl-CoA + Ferredoxin (reduced form 4:2)  (cytosol)

71. 4-methyl-2-oxopentaoate dehydrogenase (ferredoxin)
   4-Methyl-2-oxopentanoate + Coenzyme A + Ferredoxin (oxidized form 4:2) <=> CO2 + H+ + Isovaleryl-CoA + Ferredoxin (reduced form 4:2)  (cytosol)

72. 3-methyl-2-oxopentanoate dehydrogenase (ferredoxin)
   (S)-3-Methyl-2-oxopentanoate + Coenzyme A + Ferredoxin (oxidized form 4:2) <=> CO2 + H+ + 2-Methylbutanoyl-CoA + Ferredoxin (reduced form 4:2)  (cytosol)

73. 3-oxoacid CoA-transferase (Succinyl-CoA: 3-methylbutanoate)
   Succinyl-CoA + 3-Methylbutanoic acid <=> Succinate + Isovaleryl-CoA  (cytosol)

74. Phosphate acetyltransferase, EC 2.3.1.8
   Phosphate + Propanoyl-CoA => Coenzyme A + Propanoyl phosphate  (cytosol)
   Genes: WP_091430737.1 or WP_091430739.1

75. Propionate kinase, EC 2.7.2.15
   ADP + Propanoyl phosphate <=> ATP + Propionate (n-C3:0)  (cytosol)

76. Acetate-CoA ligase (ADP-forming), EC 6.2.1.13
   ATP + Coenzyme A + Propionate (n-C3:0) => ADP + Phosphate + Propanoyl-CoA  (cytosol)
   Genes: WP_091428786.1

77. Methylmalonyl-CoA epimerase, EC 5.1.99.1
   (R)-Methylmalonyl-CoA <=> (S)-Methylmalonyl-CoA  (cytosol)
   Genes: WP_091427394.1 or WP_091431496.1

78. Methylmalonyl-CoA mutase, EC 5.4.99.2
   Succinyl-CoA => (R)-Methylmalonyl-CoA  (cytosol)
   Genes: WP_091431252.1

79. D-mannonate hydrolyase, EC 4.2.1.8
   D-Mannonate => 2-Dehydro-3-deoxy-D-gluconate + H2O  (cytosol)
   Genes: WP_091429173.1

80. 2-dehydro-3-deoxygluconokinase, EC 2.7.1.45
   2-Dehydro-3-deoxy-D-gluconate + ATP => 2-Dehydro-3-deoxy-D-gluconate 6-phosphate + ADP + H+  (cytosol)
   Genes: WP_091429171.1

81. 2-oxopent-4-enoate hydratase, EC 4.2.1.80
   H2O + 2-Oxopent-4-enoate => 4-Hydroxy-2-oxopentanoate  (cytosol)
   Genes: WP_091428904.1

82. 4-hydroxy-2-oxopentanoate aldolase, EC 4.1.3.39
   4-Hydroxy-2-oxopentanoate => Acetaldehyde + Pyruvate  (cytosol)

83. Phosphofructokinase, EC 2.7.1.56
   ATP + D-Tagatose 6-phosphate => ADP + H+ + D-Tagatose 1,6-biphosphate  (cytosol)
   Genes: WP_091428427.1

84. Phosphoglycolate phosphatase, EC 3.1.3.18
   2-Phosphoglycolate + H2O => Glycolate + Phosphate  (cytosol)
   Genes: WP_091428705.1 or WP_091429405.1 or WP_091429469.1 or WP_091431518.1

85. Glycolate oxidase
   Glycolate + Ubiquinone-8 => Glyoxylate + Ubiquinol-8  (cytosol)
   Genes: (WP_091428812.1 and WP_091428815.1) or (WP_091428812.1 and WP_091428815.1 and WP_091428817.1)

86. Glycolate oxidase
   Glycolate + Menaquinone 8 => Glyoxylate + Menaquinol 8  (cytosol)
   Genes: (WP_091428812.1 and WP_091428815.1) or (WP_091428812.1 and WP_091428815.1 and WP_091428817.1)

87. Glycolate oxidase
   2-Demethylmenaquinone 8 + Glycolate => 2-Demethylmenaquinol 8 + Glyoxylate  (cytosol)
   Genes: (WP_091428812.1 and WP_091428815.1) or (WP_091428812.1 and WP_091428815.1 and WP_091428817.1)

88. Phosphomannomutase, EC 5.4.2.8
   D-Mannose 1-phosphate <=> D-Mannose 6-phosphate  (cytosol)
   Genes: WP_091431195.1

89. Mannose 6-phosphate phosphatase
   H2O + D-Mannose 6-phosphate => D-Mannose + Phosphate  (cytosol)
   Genes: WP_091428713.1

90. Hexokinase (D-mannose:ATP), EC 2.7.1.7
   ATP + D-Mannose => ADP + H+ + D-Mannose 6-phosphate  (cytosol)

91. Sucrose hydrolyzing enzyme, EC 3.2.1.48
   H2O + Sucrose => D-Fructose + D-Glucose  (cytosol)
   Genes: WP_091429710.1

92. Hexokinase (D-fructose:ATP), EC 2.7.1.4
   ATP + D-Fructose => ADP + D-Fructose 6-phosphate + H+  (cytosol)
   Genes: WP_091429679.1 or WP_091431287.1 or WP_091431826.1

93. D Tagatose 1 phosphate kinase
   ATP + D-Tagatose-1-phosphate => ADP + H+ + D-Tagatose 1,6-biphosphate  (cytosol)
   Genes: WP_091428427.1

94. Trehalose-6-phosphate hydrolase, EC 3.2.1.93
   H2O + Alpha,alpha'-Trehalose 6-phosphate => D-Glucose 6-phosphate + D-Glucose  (cytosol)
   Genes: WP_091429710.1

95. Uridine hydrolase, EC 3.2.2.3
   H2O + Uridine => D-Ribose + Uracil  (cytosol)
   Genes: WP_091430633.1

96. Xylose isomerase, EC 5.3.1.5
   D-Xylose <=> D-Xylulose  (cytosol)

97. Xylulokinase, EC 2.7.1.17
   ATP + D-Xylulose => ADP + H+ + D-Xylulose 5-phosphate  (cytosol)
   Genes: WP_091432879.1

98. Gamma-glutamyl-gamma aminobutyric acid dehydrogenase, EC 1.2.1.-
   Gamma-glutamyl-gamma-butyraldehyde + H2O + Nicotinamide adenine dinucleotide phosphate <=> Gamma-glutamyl-gamma aminobutyric acid + 2 H+ + Nicotinamide adenine dinucleotide phosphate - reduced  (cytosol)
   Genes: WP_091432441.1

99. Gamma-glutamyl-gamma-aminobutyric acid hydrolase, EC 3.5.1.94
   Gamma-glutamyl-gamma aminobutyric acid + H2O => 4-Aminobutanoate + L-Glutamate  (cytosol)
   Genes: WP_091430416.1

100. Gamma glutamyl putrescine synthase, EC 6.3.1.11
   ATP + L-Glutamate + Putrescine => ADP + Gamma-glutamyl-putrescine + H+ + Phosphate  (cytosol)
   Genes: WP_091430927.1

101. Gamma glutamyl putrescine oxidase
   Gamma-glutamyl-putrescine + H2O + O2 => Gamma-glutamyl-gamma-butyraldehyde + Hydrogen peroxide + Ammonium  (cytosol)
   Genes: WP_091430916.1

Genes: WP_091428904.1, WP_091428786.1, WP_091429683.1, WP_091431703.1, WP_091431820.1, WP_091428832.1, WP_091428342.1, WP_091429148.1, WP_091431880.1, WP_091432441.1, WP_091432545.1, WP_091433136.1, WP_091431917.1, WP_091429883.1, WP_091428213.1, WP_091430055.1, WP_091430179.1, WP_091432299.1, WP_091430633.1, WP_091428761.1, WP_091429171.1, WP_091428759.1, WP_091430225.1, WP_091432296.1, WP_091430058.1, WP_091428345.1, WP_091429931.1, WP_091427423.1, WP_091429097.1, WP_091427731.1, WP_091428440.1, WP_091428765.1, WP_091430416.1, WP_091430916.1, WP_091430927.1, WP_091428812.1, WP_091428815.1, WP_091428817.1, WP_091433521.1, WP_091429679.1, WP_091431287.1, WP_091431826.1, WP_091428251.1, WP_091431394.1, WP_091431441.1, WP_091432646.1, WP_091433077.1, WP_091428754.1, WP_091433520.1, WP_091430832.1, WP_091428569.1, WP_091429710.1, WP_091433255.1, WP_091427394.1, WP_091431496.1, WP_091431252.1, WP_091428713.1, WP_091429173.1, WP_091430858.1, WP_091429251.1, WP_091430846.1, WP_091427203.1, WP_091431698.1, WP_091428427.1, WP_091428705.1, WP_091429405.1, WP_091429469.1, WP_091431518.1, WP_091431195.1, WP_091431348.1, WP_091431539.1, WP_091430958.1, WP_091433133.1, WP_091430737.1, WP_091430739.1, WP_091427661.1, WP_091429174.1, WP_091430169.1, WP_091427654.1, WP_091433311.1, WP_091433319.1, WP_091432879.1

Subsystem: Alternate Carbon Metabolism